# Nitrogen metabolism - Thermococcus aciditolerans
KEGG pathway them00910
Organism: Thermococcus aciditolerans (Prokaryotes > Archaea > Methanobacteriota > Thermococcus)
Genes are placed on KEGG's reference pathway by orthology. The organism may not use every step.
Class: Metabolism > Energy metabolism

The biological process of the nitrogen cycle is a complex interplay among different microorganisms catalyzing different reactions, where nitrogen is found in various oxidation states ranging from +5 in nitrate to -3 in ammonia. The core nitrogen cycle involves four reduction pathways and two oxidation pathways. Nitrogen fixation is the process of reducing atmospheric molecular nitrogen to ammonia, a biologically useful reduced form incorporated into amino acids and other vital compounds. The ability of fixing atmospheric nitrogen by the nitrogenase enzyme complex is present in restricted prokaryotes (diazotrophs). The other reduction pathways are assimilatory nitrate reduction and dissimilatory nitrate reduction both for conversion to ammonia, and denitrification. Denitrification is a respiration in which nitrate or nitrite is reduced as a terminal electron acceptor under low oxygen or anoxic conditions, producing gaseous nitrogen compounds (N2, NO and N2O) to the atmosphere. The two oxidation pathways are nitrification and anaerobic ammonium oxidation (anammox). Nitrification is the oxidation of ammonia (NH3) with oxygen into nitrite followed by the oxidation of nitrite into nitrate. The first step is performed by ammonia-oxidizing microorganisms (e.g., Nitrosomonas and Nitrosococcus) and the second step by nitrite-oxidizing microorganisms (e.g., Nitrobacter). Anammox is a biochemical process of oxidizing ammonium (NH4+) into dinitrogen gas (N2) using nitrite as an electron acceptor. It occurs in the anammoxosome, a membrane bound compartment inside the cytoplasm, of anammox bacteria (e.g., Planctomycetes).

## Reactions
* Carbamoyl phosphate => Carbamate. ATP + Carbamate <=> ADP + Carbamoyl phosphate (R01395, EC 2.7.2.2). Catalysed by carbamate kinase: arcC (FPV09_09560).
* Ammonia => L-Glutamine. ATP + L-Glutamate + Ammonia <=> ADP + Orthophosphate + L-Glutamine (R00253, EC 6.3.1.2). Catalysed by glutamine synthetase: glnA (FPV09_08055).
* L-Glutamate <=> Ammonia. L-Glutamate + NAD+ + H2O <=> 2-Oxoglutarate + Ammonia + NADH + H+ (R00243, EC 1.4.1.3). Catalysed by glutamate dehydrogenase (NAD(P)+): FPV09_05825.
* L-Glutamate <=> Ammonia. L-Glutamate + NADP+ + H2O <=> 2-Oxoglutarate + Ammonia + NADPH + H+ (R00248, EC 1.4.1.13, 1.4.1.3). Catalysed by glutamate dehydrogenase (NAD(P)+): FPV09_05825; glutamate synthase (NADPH) small chain: FPV09_03275, gltA (FPV09_10615), gltA (FPV09_11065).
* L-Glutamine => L-Glutamate. 2 L-Glutamate + NADP+ <=> L-Glutamine + 2-Oxoglutarate + NADPH + H+ (R00114, EC 1.4.1.13). Catalysed by glutamate synthase (NADPH) small chain: FPV09_03275, gltA.
* Hydroxylamine => Ammonia. Ammonia + NAD+ + H2O <=> Hydroxylamine + NADH + H+ (R00143, EC 1.7.99.1). Catalysed by hydroxylamine reductase: hcp (FPV09_03715).
